Organism: Rattus norvegicus (translated from human by orthology)

Regulation collected from pathway and interaction resources:
- A0A0G2JSI8 regulates transcription of [this gene product] [HTRIdb; PMID 20610535]
- Egr1 regulates transcription of [this gene product] [HOCOMOCO, PAZAR, DoRothEA confidence C; PMID 20690147]
- Binding partners, no direction known: Col7a1 [BioGRID, DOMINO, HINT; PMID 27413011, 19269366]; Sec23a [DOMINO, HINT, HuRI; PMID 19269366, 27551091, 28442536]

Target: Mia3
Identifier: A0A0G2JVM2